# Phosphotransferase system (PTS) - Xenorhabdus stockiae
KEGG pathway xsk02060
Organism: Xenorhabdus stockiae (Prokaryotes > Bacteria > Enterobacteria > Xenorhabdus)
Genes are placed on KEGG's reference pathway by orthology. The organism may not use every step.
Only part of this genome's gene assignments is listed here.
Class: Environmental Information Processing > Membrane transport

[Interactions and regulation (reference wiring, genes placed by orthology)]
* D-Glucose is linked to crr (relation type not given).
* crr is linked to D-Glucose 6-phosphate (relation type not given).
* D-Mannose is linked to manX (relation type not given).
* manX is linked to D-Mannose 6-phosphate (relation type not given).
* fruK is linked to beta-D-Fructose 1,6-bisphosphate (relation type not given).
* N-Acetyl-D-glucosamine is linked to nagE (relation type not given).
* nagE is linked to N-Acetyl-D-glucosamine 6-phosphate (relation type not given).
* Maltose/D-Glucose is linked to crr (relation type not given).
* crr is linked to Maltose 6'-phosphate/D-Glucose 6-phosphate (relation type not given).
* Arbutin/Salicin/Cellobiose is linked to crr (relation type not given).
* crr is linked to Arbutin 6-phosphate/Salicin 6-phosphate/6-Phospho-beta-D-glucosyl-(1,4)-D-glucose (relation type not given).
* N-Acetyl-D-galactosamine is linked to the complex of agaV + agaW + agaF (relation type not given).
* The complex of agaV + agaW + agaF is linked to N-Acetyl-D-galactosamine 6-phosphate (relation type not given).
* D-Galactosamine is linked to agaF (relation type not given).
* agaF is linked to D-Galactosamine 6-phosphate (relation type not given).
* Nitrogen is linked to ptsN (relation type not given).
* npr activates ptsN by phosphorylation.
* alpha,alpha-Trehalose is linked to the complex of treB + crr (relation type not given).
* The complex of treB + crr is linked to alpha,alpha'-Trehalose 6-phosphate (relation type not given).
* N-Acetylmuramate is linked to the complex of murP + crr (relation type not given).
* The complex of murP + crr is linked to N-Acetylmuramic acid 6-phosphate (relation type not given).

[Genes]
* fruK (AB0856_002605): 1-phosphofructokinase [K00882; EC 2.7.1.56]
* fruK (AB0856_003480): 1-phosphofructokinase [K00882; EC 2.7.1.56]
* agaF (AB0856_001811): N-acetylgalactosamine PTS system EIIA component [K02744; EC 2.7.1.-]
* agaV (AB0856_001808): N-acetylgalactosamine PTS system EIIB component [K02745; EC 2.7.1.-]
* agaW (AB0856_001809): N-acetylgalactosamine PTS system EIIC component [K02746]
* crr (AB0856_001245): sugar PTS system EIIA component [K02777; EC 2.7.1.-]
* manX (AB0856_002390): mannose PTS system EIIAB component [K02794; EC 2.7.1.191]
* nagE (AB0856_002933): N-acetylglucosamine PTS system EIICBA or EIICB component [K02804; EC 2.7.1.193]
* ptsN (AB0856_000473): nitrogen PTS system EIIA component [K02806; EC 2.7.1.-]
* treB (AB0856_000123): trehalose PTS system EIIBC or EIIBCA component [K02819; EC 2.7.1.201]
* ptsI (AB0856_001246): phosphoenolpyruvate-protein phosphotransferase (PTS system enzyme I) [K08483; EC 2.7.3.9]
* npr (AB0856_000471): phosphocarrier protein NPr [K08485]
* murP (AB0856_000328): N-acetylmuramic acid PTS system EIICB component [K11192; EC 2.7.1.192]
